One subsystem of EMBL GEMs Spiroplasma kunkelii CR2 3x, a genome-scale metabolic model of Spiroplasma kunkelii CR2 3x: 43 reactions and 20 genes.
The model file names no subsystems; reactions are grouped by the subsystem or pathway that their identifiers have in BiGG, VMH, KEGG or MetaCyc, so a group may be only a fragment of its pathway.

1. Adenylate kinase, EC 2.7.4.3
   AMP + ATP <=> 2 ADP  (cytosol)
   Genes: WP_053390523.1

2. Adentylate kinase (GTP), EC 2.7.4.4
   AMP + GTP <=> ADP + GDP  (cytosol)
   Genes: WP_053390523.1

3. Adentylate kinase (ITP)
   AMP + ITP <=> ADP + IDP  (cytosol)
   Genes: WP_053390523.1

4. CMP nucleosidase, EC 3.2.2.10
   CMP + H2O => Cytosine + Alpha-D-Ribose 5-phosphate  (cytosol)

5. Cytosine deaminase, EC 3.5.4.1
   Cytosine + H+ + H2O => Ammonium + Uracil  (cytosol)
   Genes: WP_053391566.1

6. Deoxyuridine phosphorylase, EC 2.4.2.4
   Deoxyuridine + Phosphate <=> 2-Deoxy-D-ribose 1-phosphate + Uracil  (cytosol)
   Genes: WP_053390945.1 or WP_053391299.1

7. Purine-nucleoside phosphorylase (Deoxyadenosine), EC 2.4.2.1
   Deoxyadenosine + Phosphate <=> 2-Deoxy-D-ribose 1-phosphate + Adenine  (cytosol)
   Genes: WP_053390945.1

8. Purine-nucleoside phosphorylase (Deoxyguanosine), EC 2.4.2.4
   Deoxyguanosine + Phosphate <=> 2-Deoxy-D-ribose 1-phosphate + Guanine  (cytosol)

9. Thymidine phosphorylase, EC 2.4.2.4
   Phosphate + Thymidine <=> 2-Deoxy-D-ribose 1-phosphate + Thymine  (cytosol)
   Genes: WP_053391299.1

10. Guanine deaminase, EC 3.5.4.3
   Guanine + H+ + H2O => Ammonium + Xanthine  (cytosol)
   Genes: WP_053391566.1

11. Guanine phosphoribosyltransferase, EC 2.4.2.8
   Guanine + 5-Phospho-alpha-D-ribose 1-diphosphate => GMP + Diphosphate  (cytosol)
   Genes: WP_053390648.1 or WP_053391235.1

12. Guanylate kinase (GMP:ATP), EC 2.7.4.8
   ATP + GMP <=> ADP + GDP  (cytosol)
   Genes: WP_053390961.1 or WP_053391115.1

13. Adenine phosphoribosyltransferase, EC 2.4.2.8
   Adenine + 5-Phospho-alpha-D-ribose 1-diphosphate => AMP + Diphosphate  (cytosol)
   Genes: WP_053391235.1

14. Purine-nucleoside phosphorylase (Adenosine), EC 2.4.2.1
   Adenosine + Phosphate <=> Adenine + Alpha-D-Ribose 1-phosphate  (cytosol)
   Genes: WP_053390945.1

15. Pyrimidine-nucleoside phosphorylase (uracil), EC 2.4.2.3
   Phosphate + Uridine <=> Alpha-D-Ribose 1-phosphate + Uracil  (cytosol)
   Genes: WP_053391299.1

16. Uracil phosphoribosyltransferase, EC 2.4.2.9
   5-Phospho-alpha-D-ribose 1-diphosphate + Uracil => Diphosphate + UMP  (cytosol)
   Genes: WP_053391466.1

17. UMP kinase, EC 2.7.4.4
   ATP + UMP <=> ADP + UDP  (cytosol)
   Genes: WP_053390725.1 or WP_053391075.1

18. Cytidine deaminase, EC 3.5.4.5
   Cytidine + H+ + H2O => Ammonium + Uridine  (cytosol)
   Genes: WP_053390836.1

19. Cytidylate kinase (CMP), EC 2.7.4.25
   ATP + CMP <=> ADP + CDP  (cytosol)
   Genes: WP_053390725.1

20. Cytidylate kinase (dCMP), EC 2.7.4.25
   ATP + DCMP <=> ADP + DCDP  (cytosol)
   Genes: WP_053390725.1

21. Deoxyadenylate kinase, EC 2.7.4.3
   ATP + DAMP <=> ADP + DADP  (cytosol)
   Genes: WP_053390523.1

22. Deoxyguanylate kinase (dGMP:ATP), EC 2.7.4.8
   ATP + DGMP <=> ADP + DGDP  (cytosol)
   Genes: WP_053390961.1 or WP_053391115.1

23. Deoxyuridine kinase (ATP:Deoxyuridine), EC 2.7.1.21
   ATP + Deoxyuridine => ADP + DUMP + H+  (cytosol)
   Genes: WP_053391512.1

24. Thymidylate synthase, EC 2.1.1.45
   DUMP + 5,10-Methylenetetrahydrofolate => 7,8-Dihydrofolate + DTMP  (cytosol)
   Genes: WP_053391302.1

25. DTMP kinase, EC 2.7.4.9
   ATP + DTMP <=> ADP + DTDP  (cytosol)
   Genes: WP_053390317.1

26. Nucleoside-diphosphate kinase (ATP:dTDP), EC 2.7.4.6
   ATP + DTDP <=> ADP + DTTP  (cytosol)

27. Uridylate kinase (dUMP), EC 2.7.4.9
   ATP + DUMP <=> ADP + DUDP  (cytosol)
   Genes: WP_053390317.1 or WP_053390725.1 or WP_053391075.1

28. Nucleoside-diphosphate kinase (ATP:dUDP), EC 2.7.4.6
   ATP + DUDP <=> ADP + DUTP  (cytosol)

29. Hypoxanthine phosphoribosyltransferase (Hypoxanthine), EC 2.4.2.8
   Hypoxanthine + 5-Phospho-alpha-D-ribose 1-diphosphate => IMP + Diphosphate  (cytosol)
   Genes: WP_053390550.1 or WP_053390648.1

30. Nucleoside-diphosphate kinase (ATP:GDP), EC 2.7.4.6
   ATP + GDP <=> ADP + GTP  (cytosol)

31. Nucleoside-diphosphate kinase (ATP:UDP), EC 2.7.4.6
   ATP + UDP <=> ADP + UTP  (cytosol)

32. Ribonucleoside triphosphate reductase  UTP, EC 1.17.4.2
   Reduced thioredoxin + UTP => DUTP + H2O + Oxidized thioredoxin  (cytosol)
   Genes: WP_053390563.1

33. Nicotinate-nucleotide adenylyltransferase, EC 2.7.7.18
   ATP + H+ + Nicotinate D-ribonucleotide <=> Deamino-NAD+ + Diphosphate  (cytosol)
   Genes: WP_053391136.1

34. 5'-nucleotidase (AMP), EC 3.1.3.5
   AMP + H2O => Adenosine + Phosphate  (cytosol)

35. Adenosine kinase, EC 2.7.1.74
   Adenosine + ATP => ADP + AMP + H+  (cytosol)
   Genes: WP_053390523.1 or WP_053391278.1

36. 5'-nucleotidase (dGMP), EC 3.1.3.89
   DGMP + H2O => Deoxyguanosine + Phosphate  (cytosol)

37. Nucleoside-triphosphatase (ITP), EC 3.6.1.5
   H2O + ITP => H+ + IDP + Phosphate  (cytosol)
   Genes: WP_053390614.1

38. Nucleoside-triphosphatase (GTP), EC 3.6.5.6
   GTP + H2O => GDP + H+ + Phosphate  (cytosol)
   Genes: WP_053390614.1

39. Nucleoside-triphosphatase (CTP), EC 3.6.1.5
   CTP + H2O => CDP + H+ + Phosphate  (cytosol)
   Genes: WP_053390614.1

40. Ribonucleoside triphosphate reductase  ATP, EC 1.17.4.2
   ATP + Reduced thioredoxin => DATP + H2O + Oxidized thioredoxin  (cytosol)
   Genes: WP_053390563.1

41. Ribonucleoside triphosphate reductase  GTP, EC 1.17.4.2
   GTP + Reduced thioredoxin => DGTP + H2O + Oxidized thioredoxin  (cytosol)
   Genes: WP_053390563.1

42. Ribonucleoside triphosphate reductase  CTP, EC 1.17.4.2
   CTP + Reduced thioredoxin => DCTP + H2O + Oxidized thioredoxin  (cytosol)
   Genes: WP_053390563.1

43. Thymidine kinase (ATP:thymidine), EC 2.7.1.21
   ATP + Thymidine => ADP + DTMP + H+  (cytosol)
   Genes: WP_053391512.1

Subsystem: Nucleotide Salvage Pathway